One subsystem of AGORA2 Treponema succinifaciens DSM 2489, a genome-scale metabolic model of Treponema succinifaciens DSM 2489, version 2.01: 10 reactions and 11 genes.

1. acyl-carrier protein synthase, EC 2.7.8.7
   apoprotein + Coenzyme A → acyl carrier protein + proton + adenosine 3,5-bismonophosphate(4-)  (cytosol)
   Genes: TRESU_RS07535_CDS_1 or (TRESU_RS00635_CDS_1 or ppdK [TRESU_RS00635])

2. Pantothenate Kinase, EC 2.7.1.33
   ATP + (R)-Pantothenate → D-4-Phosphopantothenate + ADP + proton  (cytosol)
   Genes: TRESU_RS05775

3. Phosphopantothenate-Cysteine Ligase, EC 6.3.2.-, 6.3.2.5
   D-4-Phosphopantothenate + ATP + L-cysteine → N-((R)-4-Phosphopantothenoyl)-L-cysteine + AMP + proton + Diphosphate  (cytosol)
   Genes: coaBC [TRESU_RS12015]

4. Phosphopantothenoylcysteine Decarboxylase, EC 4.1.1.36
   N-((R)-4-Phosphopantothenoyl)-L-cysteine + proton → Carbon dioxide + Pantetheine 4-phosphate  (cytosol)
   Genes: coaBC [TRESU_RS12015] and coaBC [TRESU_RS12015]

5. Phosphopantetheine Adenylyltransferase (Ec 2.7.7.3)
   ATP + proton + Pantetheine 4-phosphate → Dephospho-CoA + Diphosphate  (cytosol)
   Genes: coaD [TRESU_RS06175]

6. Dephospho Coenzyme A Kinase, EC 2.7.1.24
   ATP + Dephospho-CoA → ADP + Coenzyme A + proton  (cytosol)
   Genes: TRESU_RS02320_CDS_1 or coaE [TRESU_RS02320]

7. (R)-4-Phosphopantothenate:L-Cysteine Ligase Ec:6.3.2.5
   D-4-Phosphopantothenate + CTP + L-cysteine → N-((R)-4-Phosphopantothenoyl)-L-cysteine + CMP + proton + Diphosphate  (cytosol)
   Genes: coaBC [TRESU_RS12015]

8. 2 dehydropantoate formaldehyde lyase 3 methyl 2 oxobutanoate forming
   2-Dehydropantoate ⇌ 3-methyl-2-oxobutanoate + formaldehyde  (cytosol)
   Genes: TRESU_RS12680

9. 3-methyl-2-oxobutanoate hydroxymethyltransferase, EC 2.1.2.11
   3-methyl-2-oxobutanoate + Water + 5,10-Methylenetetrahydrofolate → 2-Dehydropantoate + 5,6,7,8-Tetrahydrofolate  (cytosol)
   Genes: TRESU_RS12680

10. 2 dehydropantoate 2 reductase, EC 1.1.1.169
   2-Dehydropantoate + proton + Nicotinamide adenine dinucleotide phosphate - reduced ⇌ Nicotinamide adenine dinucleotide phosphate + (R)-Pantoate  (cytosol)
   Genes: ilvC [TRESU_RS04055] or TRESU_RS04055_CDS_1

Subsystem: CoA synthesis